# Carbohydrate metabolism > gluconeogenesis > phosphoenolpyruvate carboxykinase

Organism: Solanum tuberosum
Source: MapMan bin assignment (PLAZA 5.0)

Genes assigned to this bin (4):
LOC102578647, PGSC0003DMG400002042, PGSC0003DMG400002041, LOC102596191

Identifier: 3.10.1
Parent bin: Carbohydrate metabolism > gluconeogenesis
